Urea degradation in Sclerotinia sclerotiorum 1980 UF-70

Class: Nitrogen metabolism. Proteins placed by automatic annotation (unreviewed entries).

Sub-pathway: CO(2) and NH(3) from urea (urease route)
Step 1 of 1: urease (EC 3.5.1.5). Genes: SS1G_05795 (A7EKE8)
  urea + 2 H2O + H(+) = hydrogencarbonate + 2 NH4(+) [RHEA:20557]
